# beta-Alanine metabolism - Azospirillum baldaniorum Sp245
KEGG pathway abs00410
Organism: Azospirillum baldaniorum Sp245 (Prokaryotes > Bacteria > Alphaproteobacteria > Azospirillum)
Genes are placed on KEGG's reference pathway by orthology. The organism may not use every step.
Class: Metabolism > Metabolism of other amino acids

Reactions:
- Propanoyl-CoA <=> Propenoyl-CoA. Electron-transferring flavoprotein + Propanoyl-CoA <=> Reduced electron-transferring flavoprotein + Propenoyl-CoA (R04432, EC 1.3.8.1). Catalysed by butyryl-CoA dehydrogenase: AZOBR_p210009.
- Propenoyl-CoA <=> 3-Hydroxypropionyl-CoA. 3-Hydroxypropionyl-CoA <=> Propenoyl-CoA + H2O (R03045, EC 4.2.1.17). Catalysed by enoyl-CoA hydratase: paaF1 (AZOBR_10280).
- 3-Oxopropanoate => Acetyl-CoA. 3-Oxopropanoate + CoA + NAD+ <=> Acetyl-CoA + CO2 + NADH + H+ (R00705, EC 1.2.1.18, 1.2.1.27). Catalysed by malonate-semialdehyde dehydrogenase (acetylating) / methylmalonate-semialdehyde dehydrogenase: AZOBR_p210063.
- 3-Oxopropanoate => Acetyl-CoA. 3-Oxopropanoate + CoA + NADP+ <=> Acetyl-CoA + CO2 + NADPH + H+ (R00706, EC 1.2.1.18). Catalysed by malonate-semialdehyde dehydrogenase (acetylating) / methylmalonate-semialdehyde dehydrogenase: AZOBR_p210063.
- 3-Oxopropanoate <=> beta-Alanine. L-Alanine + 3-Oxopropanoate <=> Pyruvate + beta-Alanine (R00907, EC 2.6.1.18). Catalysed by beta-alanine--pyruvate transaminase: AZOBR_p210064.
- beta-Alanine <=> 3-Oxopropanoate. beta-Alanine + 2-Oxoglutarate <=> 3-Oxopropanoate + L-Glutamate (R00908, EC 2.6.1.19). Catalysed by 4-aminobutyrate aminotransferase / (S)-3-amino-2-methylpropionate transaminase / 5-aminovalerate transaminase: gabT (AZOBR_p1120047).
- beta-Alanine => Pantothenate. ATP + (R)-Pantoate + beta-Alanine <=> AMP + Diphosphate + Pantothenate (R02473, EC 6.3.2.1). Catalysed by pantoate--beta-alanine ligase: panC (AZOBR_140166).
- L-Aspartate => beta-Alanine. L-Aspartate <=> beta-Alanine + CO2 (R00489, EC 4.1.1.11). Catalysed by aspartate 1-decarboxylase: panD (AZOBR_p1100029).
- Malonyl-CoA => Acetyl-CoA. Malonyl-CoA <=> Acetyl-CoA + CO2 (R00233, EC 4.1.1.9). Catalysed by malonyl-CoA decarboxylase: matA (AZOBR_100234).
- 5,6-Dihydrouracil <=> 3-Ureidopropionate. 5,6-Dihydrouracil + H2O <=> 3-Ureidopropionate (R02269, EC 3.5.2.2). Catalysed by dihydropyrimidinase: hyuA1 (AZOBR_p210124).
- 3-Ureidopropionate <=> beta-Alanine. 3-Ureidopropionate + H2O <=> beta-Alanine + CO2 + Ammonia (R00905, EC 3.5.1.6). Catalysed by beta-ureidopropionase / N-carbamoyl-L-amino-acid hydrolase: amaB (AZOBR_p210187), AZOBR_p360007.
- 3-Aminopropanal => beta-Alanine. 3-Aminopropanal + NAD+ + H2O <=> beta-Alanine + NADH + H+ (R00904, EC 1.2.1.3). Catalysed by aldehyde dehydrogenase (NAD+): alDH2B (AZOBR_p310175), AZOBR_p340076, AZOBR_p440112.
- 4-Aminobutyraldehyde => 4-Aminobutanoate. 4-Aminobutyraldehyde + NAD+ + H2O <=> 4-Aminobutanoate + NADH + H+ (R02549, EC 1.2.1.3). Catalysed by aldehyde dehydrogenase (NAD+): alDH2B, AZOBR_p340076, AZOBR_p440112.
